One subsystem of Lelliottia_amnigena_S34_bc34_testmultiplegenomes (TheMEMOLab/SalmonMicrobialGenomeAtlas_SMGA), a genome-scale metabolic model of Lelliottia amnigena: 30 reactions and 24 genes.

- D-Arabinose 5-phosphate + H2O + Phosphoenolpyruvate <-> 3-Deoxy-D-manno-octulosonate 8-phosphate + phosphate in the cytosol. 3-deoxy-D-manno-octulosonic-acid 8-phosphate synthease, reversible, encoded by Lelliottia_amnigena_S34_bc34__testmultiplegenomes.RAST.CDS.2184.
- H2O + 3-Deoxy-D-manno-octulosonate 8-phosphate -> 3-Deoxy-D-manno-2-octulosonate + phosphate in the cytosol. 3-deoxy-manno-octulosonate-8-phosphatase (EC 3.1.3.45), encoded by Lelliottia_amnigena_S34_bc34__testmultiplegenomes.RAST.CDS.4106.
- CTP + 3-Deoxy-D-manno-2-octulosonate -> CMP-3-deoxy-D-manno-octulosonate + Diphosphate in the cytosol. 3-deoxy-manno-octulosonate cytidylyltransferase (EC 2.7.7.38), encoded by Lelliottia_amnigena_S34_bc34__testmultiplegenomes.RAST.CDS.565.
- CMP-3-deoxy-D-manno-octulosonate + KDO-lipid IV(A) <-> CMP + H+ + KDO(2)-lipid IV(A) in the cytosol. 3-deoxy-D-manno-octulosonic acid transferase, encoded by Lelliottia_amnigena_S34_bc34__testmultiplegenomes.RAST.CDS.4964 or Lelliottia_amnigena_S34_bc34__testmultiplegenomes.RAST.CDS.4965.
- Dodecanoyl-ACP (n-C12:0ACP) + KDO(2)-lipid IV(A) -> acyl carrier protein + KDO(2)-lipid IV(A) with laurate in the cytosol. Endotoxin Synthesis (lauroyl transferase) (EC 2.3.1.241), encoded by Lelliottia_amnigena_S34_bc34__testmultiplegenomes.RAST.CDS.752 or Lelliottia_amnigena_S34_bc34__testmultiplegenomes.RAST.CDS.751.
- KDO(2)-lipid IV(A) with laurate + Myristoyl-ACP (n-C14:0ACP) -> acyl carrier protein + KDO(2)-lipid (A) in the cytosol. Endotoxin Synthesis (myristoyl transferase) (EC 2.3.1.243), encoded by Lelliottia_amnigena_S34_bc34__testmultiplegenomes.RAST.CDS.2368 or Lelliottia_amnigena_S34_bc34__testmultiplegenomes.RAST.CDS.2367 or Lelliottia_amnigena_S34_bc34__testmultiplegenomes.RAST.CDS.2369.
- ADP-L-glycero-D-manno-heptose + KDO(2)-lipid (A) -> ADP + H+ + heptosyl-kdo2-lipidA in the cytosol. heptosyltransferase I (LPS core synthesis) (EC 2.4), encoded by Lelliottia_amnigena_S34_bc34__testmultiplegenomes.RAST.CDS.4975.
- ADP-L-glycero-D-manno-heptose + heptosyl-kdo2-lipidA -> ADP + H+ + heptosyl-heptosyl-kdo2-lipidA in the cytosol. heptosyltransferase II (LPS core synthesis) (EC 2), encoded by Lelliottia_amnigena_S34_bc34__testmultiplegenomes.RAST.CDS.4976.
- ATP + heptosyl-heptosyl-kdo2-lipidA -> ADP + H+ + phospho-heptosyl-heptosyl-kdo2-lipidA in the cytosol. LPS heptose kinase I (LPS core synthesis), no gene assigned.
- ADP-L-glycero-D-manno-heptose + phospho-heptosyl-heptosyl-kdo2-lipidA -> ADP + H+ + heptosyl-phospho-heptosyl-heptosyl-kdo2-lipidA in the cytosol. heptosyltransferase III (LPS core synthesis), encoded by Lelliottia_amnigena_S34_bc34__testmultiplegenomes.RAST.CDS.4974.
- ATP + heptosyl-phospho-heptosyl-heptosyl-kdo2-lipidA -> ADP + H+ + phospho-heptosyl-phospho-heptosyl-heptosyl-kdo2-lipidA in the cytosol. LPS heptose kinase II (LPS core synthesis), no gene assigned.
- CMP-3-deoxy-D-manno-octulosonate + phospho-heptosyl-phospho-heptosyl-heptosyl-kdo2-lipidA -> CMP + H+ + kdo-phospho-heptosyl-phospho-heptosyl-heptosyl-kdo2-lipidA in the cytosol. 3-deoxy-D-manno-octulosonic acid transferase III (LPS core biosynthesis), no gene assigned.
- dTDP-L-rhamnose + kdo-phospho-heptosyl-phospho-heptosyl-heptosyl-kdo2-lipidA -> dTDP + H+ + inner core oligosaccharide lipid A (E coli) in the cytosol. rhamnosyltransferase I (LPS core biosynthesis), no gene assigned.
- inner core oligosaccharide lipid A (E coli) + UDPglucose -> glucosyl-inner core oligosaccharide lipid A + H+ + UDP in the cytosol. glucosyltransferase I (LPS core synthesis), no gene assigned.
- glucosyl-inner core oligosaccharide lipid A + UDPglucose -> galactosyl-glucosyl-inner core oligosaccharide lipid A + H+ + UDP in the cytosol. galactosyltransferase I (LPS core synthesis), no gene assigned.
- galactosyl-glucosyl-inner core oligosaccharide lipid A + UDPglucose -> glucosyl-galactosyl-glucosyl-inner core oligosaccharide lipid A + H+ + UDP in the cytosol. glucosyltransferase II (LPS core synthesis), no gene assigned.
- glucosyl-galactosyl-glucosyl-inner core oligosaccharide lipid A + UDPglucose -> glucosyl-glucosyl-galactosyl-glucosyl-inner core oligosaccharide lipid A + H+ + UDP in the cytosol. glucosyltransferase III (LPS core synthesis), no gene assigned.
- ADP-L-glycero-D-manno-heptose + glucosyl-glucosyl-galactosyl-glucosyl-inner core oligosaccharide lipid A -> ADP + core oligosaccharide lipid A + H+ in the cytosol. heptosyltransferase IV (LPS core synthesis) (EC 2.4.1.56), no gene assigned.
- CMP-3-deoxy-D-manno-octulosonate + 2,3,23-Tetrakis(beta-hydroxymyristoyl)-D-glucosaminyl-1,6-beta-D-glucosamine 1,4-bisphosphate -> CMP + H+ + KDO-lipid IV(A) in the cytosol. 3-deoxy-D-manno-octulosonic acid transferase (EC 2.4.99.12), encoded by Lelliottia_amnigena_S34_bc34__testmultiplegenomes.RAST.CDS.4964 or Lelliottia_amnigena_S34_bc34__testmultiplegenomes.RAST.CDS.4965.
- Sedoheptulose 7-phosphate <-> D-Glycero-D-manno-heptose 7-phosphate in the cytosol. sedoheptulose 7-phosphate isomerase (reversible), encoded by Lelliottia_amnigena_S34_bc34__testmultiplegenomes.RAST.CDS.5815.
- ATP + D-Glycero-D-manno-heptose 7-phosphate -> ADP + D-Glycero-D-manno-heptose 1,7-bisphosphate + H+ in the cytosol. D-glycero-D-manno-heptose 7-phosphate kinase, encoded by Lelliottia_amnigena_S34_bc34__testmultiplegenomes.RAST.CDS.3920 or Lelliottia_amnigena_S34_bc34__testmultiplegenomes.RAST.CDS.3920.
- D-Glycero-D-manno-heptose 1,7-bisphosphate + H2O -> D-Glycero-D-manno-heptose 1-phosphate + phosphate in the cytosol. D-glycero-D-manno-heptose 1,7-bisphosphate phosphatase, encoded by Lelliottia_amnigena_S34_bc34__testmultiplegenomes.RAST.CDS.5792.
- ATP + D-Glycero-D-manno-heptose 1-phosphate + H+ -> ADP-D-glycero-D-manno-heptose + Diphosphate in the cytosol. D-glycero-D-manno-hepose 1-phosphate adenyltransferase (EC 2.7.7.70), encoded by Lelliottia_amnigena_S34_bc34__testmultiplegenomes.RAST.CDS.3920 or Lelliottia_amnigena_S34_bc34__testmultiplegenomes.RAST.CDS.3920.
- ADP-D-glycero-D-manno-heptose -> ADP-L-glycero-D-manno-heptose in the cytosol. ADP-D-glycero-D-manno-heptose epimerase (EC 5.1.3.20), encoded by Lelliottia_amnigena_S34_bc34__testmultiplegenomes.RAST.CDS.4977.
- dTDP-4-dehydro-6-deoxy-L-mannose(2-) + H+ + NADPH <-> dTDP-L-rhamnose + NADP+ in the cytosol. dTDP-4-dehydrorhamnose reductase, reversible, encoded by Lelliottia_amnigena_S34_bc34__testmultiplegenomes.RAST.CDS.2728.
- H2O + UDP-3-O-(3-hydroxytetradecanoyl)-N-acetylglucosamine -> Acetate + UDP-3-O-(3-hydroxytetradecanoyl)-D-glucosamine in the cytosol. UDP-3-O-acetylglucosamine deacetylase (EC 3.5.1.108), encoded by Lelliottia_amnigena_S34_bc34__testmultiplegenomes.RAST.CDS.5675.
- (R)-3-Hydroxytetradecanoyl-[acyl-carrier protein] + UDP-3-O-(3-hydroxytetradecanoyl)-D-glucosamine -> acyl carrier protein + H+ + UDP-2,3-bis(3-hydroxytetradecanoyl)glucosamine in the cytosol. UDP-3-O-(3-hydroxymyristoyl)glucosamine acyltransferase (EC 2.3.1.191), encoded by Lelliottia_amnigena_S34_bc34__testmultiplegenomes.RAST.CDS.5769.
- 2,3-Bis(3-hydroxytetradecanoyl)-beta-D-glucosaminyl 1-phosphate + UDP-2,3-bis(3-hydroxytetradecanoyl)glucosamine -> H+ + Lipid A Disaccharide + UDP in the cytosol. Lipid A disaccaride synthase (EC 2.4.1.182), encoded by Lelliottia_amnigena_S34_bc34__testmultiplegenomes.RAST.CDS.5772.
- ATP + Lipid A Disaccharide -> ADP + H+ + 2,3,23-Tetrakis(beta-hydroxymyristoyl)-D-glucosaminyl-1,6-beta-D-glucosamine 1,4-bisphosphate in the cytosol. Tetraacyldisaccharide 4kinase (EC 2.7.1.130), encoded by Lelliottia_amnigena_S34_bc34__testmultiplegenomes.RAST.CDS.562.
- H2O + UDP-2,3-bis(3-hydroxytetradecanoyl)glucosamine -> 2 H+ + 2,3-Bis(3-hydroxytetradecanoyl)-beta-D-glucosaminyl 1-phosphate + UMP in the cytosol. UDP-sugar hydrolase (EC 3.6.1.54), encoded by Lelliottia_amnigena_S34_bc34__testmultiplegenomes.RAST.CDS.20 or Lelliottia_amnigena_S34_bc34__testmultiplegenomes.RAST.CDS.21.

Genes: Lelliottia_amnigena_S34_bc34__testmultiplegenomes.RAST.CDS.4977, Lelliottia_amnigena_S34_bc34__testmultiplegenomes.RAST.CDS.4964, Lelliottia_amnigena_S34_bc34__testmultiplegenomes.RAST.CDS.4965, Lelliottia_amnigena_S34_bc34__testmultiplegenomes.RAST.CDS.752, Lelliottia_amnigena_S34_bc34__testmultiplegenomes.RAST.CDS.751, Lelliottia_amnigena_S34_bc34__testmultiplegenomes.RAST.CDS.2368, Lelliottia_amnigena_S34_bc34__testmultiplegenomes.RAST.CDS.2367, Lelliottia_amnigena_S34_bc34__testmultiplegenomes.RAST.CDS.2369, Lelliottia_amnigena_S34_bc34__testmultiplegenomes.RAST.CDS.3920, Lelliottia_amnigena_S34_bc34__testmultiplegenomes.RAST.CDS.5792, Lelliottia_amnigena_S34_bc34__testmultiplegenomes.RAST.CDS.4975, Lelliottia_amnigena_S34_bc34__testmultiplegenomes.RAST.CDS.4976, Lelliottia_amnigena_S34_bc34__testmultiplegenomes.RAST.CDS.4974, Lelliottia_amnigena_S34_bc34__testmultiplegenomes.RAST.CDS.565, Lelliottia_amnigena_S34_bc34__testmultiplegenomes.RAST.CDS.4106, Lelliottia_amnigena_S34_bc34__testmultiplegenomes.RAST.CDS.2184, Lelliottia_amnigena_S34_bc34__testmultiplegenomes.RAST.CDS.5772, Lelliottia_amnigena_S34_bc34__testmultiplegenomes.RAST.CDS.5815, Lelliottia_amnigena_S34_bc34__testmultiplegenomes.RAST.CDS.2728, Lelliottia_amnigena_S34_bc34__testmultiplegenomes.RAST.CDS.562, Lelliottia_amnigena_S34_bc34__testmultiplegenomes.RAST.CDS.5769, Lelliottia_amnigena_S34_bc34__testmultiplegenomes.RAST.CDS.5675, Lelliottia_amnigena_S34_bc34__testmultiplegenomes.RAST.CDS.20, Lelliottia_amnigena_S34_bc34__testmultiplegenomes.RAST.CDS.21

Subsystem: Lipopolysaccharide biosynthesis